MapMan bin: Carbohydrate metabolism > starch metabolism > biosynthesis > starch synthase activities > starch synthase (SSII)
Species: Lotus japonicus
Database: MapMan bin assignment (MapMan store resource 543)
Identifier: 3.2.2.4.2
Parent bin: Carbohydrate metabolism > starch metabolism > biosynthesis > starch synthase activities

Genes assigned to this bin (2):
- lotjagi1g1v0504200
- lotjagi2g1v0259700
